Carbohydrate-active enzymes of one genome, by CAZy family (locus or protein name [GenBank protein]).
Glycoside Hydrolases (GH) in 57 proteins; GlycosylTransferases (GT) in 41 proteins; Carbohydrate Esterases (CE) in 4 proteins; Carbohydrate-Binding Modules (CBM) in 10 proteins

GH1 (4): ACNF12_12125 [XTI30564.1]; ACNF12_11780 [XTI30500.1]; ACNF12_14145 (BglA) [XTI26470.1]; ACNF12_13340 [XTI26319.1]
GH2 (2): ACNF12_00105 [XTI28335.1]; ACNF12_15925 (EbgA) [XTI26797.1]
GH3 (2): ACNF12_10490 (BglX) [XTI30260.1]; ACNF12_04700 (NagZ) [XTI29199.1]
GH4 (2): ACNF12_05160 [XTI29283.1]; ACNF12_19095 [XTI27370.1]
GH8 (1): ACNF12_18020 (BcsZ) [XTI27172.1]
GH13 (5): ACNF12_18240 (MalS) [XTI27215.1]; ACNF12_08645 (AmyA) [XTI29925.1]; ACNF12_21990 (TreC) [XTI27885.1]; ACNF12_21965 [XTI27880.1]; ACNF12_06795 [XTI29589.1]
GH18+CBM5+CBM5 (1): ACNF12_03085 [XTI28896.1]
GH19 (1): ACNF12_02795 [XTI28842.1]
GH19+CBM73 (1): ACNF12_03095 [XTI28898.1]
GH23 (8): ACNF12_22565 (SltY) [XTI27990.1]; ACNF12_07640 (EmtA) [XTI29738.1]; ACNF12_14980 [XTI26620.1]; ACNF12_12430 (MltF) [XTI26160.1]; ACNF12_24340 [XTI30789.1]; ACNF12_14445 (MltC) [XTI30687.1]; ACNF12_04000 [XTI29064.1]; ACNF12_03090 (IagB) [XTI28897.1]
GH23+CBM50+CBM50 (1): ACNF12_23665 (MltD) [XTI28194.1]
GH24 (3): ACNF12_08850 [XTI29961.1]; ACNF12_08425 [XTI29886.1]; ACNF12_04110 [XTI29085.1]
GH31 (2): ACNF12_02425 [XTI28772.1]; ACNF12_19975 [XTI27519.1]
GH37 (1): ACNF12_07590 [XTI29729.1]
GH38 (2): ACNF12_21970 [XTI27881.1]; ACNF12_01940 (MngB) [XTI28682.1]
GH43 (1): ACNF12_23175 [XTI28107.1]
GH65 (1): ACNF12_06760 [XTI29582.1]
GH73 (1): ACNF12_04575 (FlgJ) [XTI29174.1]
GH77 (1): ACNF12_17470 (MalQ) [XTI27073.1]
GH88 (2): ACNF12_01815 [XTI28658.1]; ACNF12_15445 [XTI26709.1]
GH102 (1): ACNF12_13785 (MltA) [XTI26406.1]
GH103 (1): ACNF12_13260 (MltB) [XTI26303.1]
GH105 (1): ACNF12_08125 [XTI29830.1]
GH154 (2): ACNF12_15455 [XTI26711.1]; ACNF12_01805 [XTI28656.1]
GH186 (2): ACNF12_06470 [XTI29528.1]; ACNF12_04415 (MdoG) [XTI29142.1]
GHnc (5): ACNF12_09605 [XTI30094.1]; ACNF12_18235 [XTI27214.1]; ACNF12_19045 [XTI27360.1]; ACNF12_03825 [XTI29033.1]; ACNF12_14815 (fragment) [XTI26591.1]
GT2 (9): ACNF12_10235 (WcaA) [XTI30210.1]; ACNF12_10215 (WcaE) [XTI30206.1]; ACNF12_18465 [XTI27257.1]; ACNF12_18030 (BcsA) [XTI27174.1]; ACNF12_24135 [XTI28281.1]; ACNF12_04420 (MdoH) [XTI29143.1]; ACNF12_17785 [XTI27128.1]; ACNF12_02965 [XTI28874.1]; ACNF12_18425 [XTI27250.1]
GT2+GT25 (1): ACNF12_24120 [XTI28278.1]
GT4 (3): ACNF12_10160 (WcaL) [XTI30197.1]; ACNF12_18495 [XTI27263.1]; ACNF12_10190 (WcaI) [XTI30203.1]
GT5 (1): ACNF12_17510 (GlgA) [XTI27080.1]
GT8 (3): ACNF12_18480 [XTI27260.1]; ACNF12_18475 [XTI27259.1]; ACNF12_18485 [XTI27261.1]
GT9 (4): ACNF12_24130 (fragment) [XTI28280.1]; ACNF12_18450 (RfaF) [XTI27254.1]; ACNF12_18455 (RfaC) [XTI27255.1]; ACNF12_18470 (RfaQ) [XTI27258.1]
GT19 (1): ACNF12_23525 (LpxB) [XTI28172.1]
GT20 (1): ACNF12_08240 (OtsA) [XTI29852.1]
GT26 (1): ACNF12_19595 (WecG) [XTI27457.1]
GT28 (1): ACNF12_23075 (MurG) [XTI28087.1]
GT35 (1): ACNF12_17505 (GlgP) [XTI27079.1]
GT51 (4): ACNF12_12270 (PbpC) [XTI26132.1]; ACNF12_23365 (MrcB) [XTI28141.1]; ACNF12_17380 (MrcA) [XTI27056.1]; ACNF12_16500 (MtgA) [XTI26902.1]
GT52 (1): ACNF12_19010 [XTI27353.1]
GT56 (1): ACNF12_19585 [XTI27455.1]
GT111 (1): ACNF12_10105 [XTI30186.1]
GT119 (2): ACNF12_01485 (MrdB) [XTI28602.1]; ACNF12_23070 (FtsW) [XTI28086.1]
GT120 (1): ACNF12_19590 (WzyE) [XTI27456.1]
GT121 (1): ACNF12_18460 [XTI27256.1]
GTnc (3): ACNF12_10225 (WcaC) [XTI30208.1]; ACNF12_08805 [XTI29953.1]; ACNF12_10130 (PseG) [XTI30191.1]
CE8 (1): ACNF12_02155 [XTI28718.1]
CE9 (2): ACNF12_16170 (NagA) [XTI26840.1]; ACNF12_01645 (NagA) [XTI28625.1]
CE11 (1): ACNF12_23105 (LpxC) [XTI28093.1]
CBM34+GH13 (1): ACNF12_00380 (MalZ) [XTI28389.1]
CBM48+GH13 (2): ACNF12_17520 (GlgX) [XTI27082.1]; ACNF12_17525 (GlgB) [XTI27083.1]
CBM50 (4): ACNF12_14075 (ActS) [XTI26457.1]; ACNF12_08030 (MepM) [XTI29811.1]; ACNF12_13485 (NlpD) [XTI26347.1]; ACNF12_13070 (LysM) [XTI26273.1]

Name of this entry: Citrobacter koseri A29409.